Molybdopterin biosynthesis in Pontibacter arcticus

Class: Cofactor biosynthesis. Proteins placed by automatic annotation (unreviewed entries).

Member: molybdopterin molybdotransferase (EC 2.10.1.1). Genes: DP923_14320 (A0A364RC53)
  adenylyl-molybdopterin + molybdate = Mo-molybdopterin + AMP + H(+) [RHEA:35047]
Member: GTP 3',8-cyclase (EC 4.1.99.22). Genes: moaA (DP923_14310, A0A364RC17)
  GTP + AH2 + S-adenosyl-L-methionine = (8S)-3',8-cyclo-7,8-dihydroguanosine 5'-triphosphate + 5'-deoxyadenosine + L-methionine + A + H(+) [RHEA:49576]
Member: cyclic pyranopterin monophosphate synthase (EC 4.6.1.17). Genes: moaC (DP923_14325, A0A364RC63)
  (8S)-3',8-cyclo-7,8-dihydroguanosine 5'-triphosphate = cyclic pyranopterin phosphate + diphosphate [RHEA:49580]
Other members. Genes: DP923_14345 (A0A364RC76)
